L-leucine biosynthesis in Caldicoprobacter faecalis

Class: Amino-acid biosynthesis. Proteins placed by automatic annotation (unreviewed entries).

Sub-pathway: L-leucine from 3-methyl-2-oxobutanoate
Step 1 of 4: 2-isopropylmalate synthase (EC 2.3.3.13). Genes: leuA (SAMN05444406_1447, A0A1I5YFS0)
  3-methyl-2-oxobutanoate + acetyl-CoA + H2O = (2S)-2-isopropylmalate + CoA + H(+) [RHEA:21524]
Step 2 of 4: 3-isopropylmalate dehydratase (EC 4.2.1.33). Genes: leuC (SAMN05444406_1449, A0A1I5YF03), leuD (SAMN05444406_14410, A0A1I5YFB8)
  (2R,3S)-3-isopropylmalate = (2S)-2-isopropylmalate [RHEA:32287]
Step 3 of 4: 3-isopropylmalate dehydrogenase (EC 1.1.1.85). Genes: leuB (SAMN05444406_14411, A0A1I5YFY7)
  (2R,3S)-3-isopropylmalate + NAD(+) = 4-methyl-2-oxopentanoate + CO2 + NADH [RHEA:32271]
Step 4 of 4: branched-chain-amino-acid transaminase (EC 2.6.1.42). Genes: SAMN05444406_12136 (A0A1I5X2M1)
  L-leucine + 2-oxoglutarate = 4-methyl-2-oxopentanoate + L-glutamate [RHEA:18321]
  L-isoleucine + 2-oxoglutarate = (S)-3-methyl-2-oxopentanoate + L-glutamate [RHEA:24801]
  L-valine + 2-oxoglutarate = 3-methyl-2-oxobutanoate + L-glutamate [RHEA:24813]
